KDO(2)-lipid A biosynthesis in Duganella rivi

Class: Glycolipid biosynthesis. Proteins placed by automatic annotation (unreviewed entries).

Other members. Genes: acpP (GTP45_07395, A0A7X4KB04)
